LOC104089078 targets
Nicotiana tomentosiformis, PlantRegMap

Genes with the motif in their promoter (619):
LOC104114028, LOC104101827, LOC104112394, LOC104089517, LOC104095077, LOC104109461, LOC104105272, LOC104087139, LOC104098067, LOC104090619, LOC104118324, LOC104100833, LOC104087171, LOC104085429, LOC104102421, LOC104114783, LOC104106942, LOC104097222, LOC104097678, LOC104119225, LOC104089553, LOC104092941, LOC104097586, LOC104120802, LOC104104037,
LOC104106144, LOC104119644, LOC104109384, LOC104085379, LOC104110941, LOC104100535, LOC104116259, LOC104102443, LOC104098771, LOC104088387, LOC104106180, LOC104108464, LOC104105344, LOC104105481, LOC104084887, LOC104106784, LOC104109061, LOC104094284, LOC104090215, LOC104092249, atpH, LOC104097418, LOC104118949, LOC104101184, LOC104085071,
LOC104121674, LOC104100172, LOC104091783, LOC104105244, LOC104089348, LOC104101906, LOC104101775, LOC104101178, LOC104109065, LOC104107027, LOC104096115, LOC104086505, LOC104088651, LOC104096582, LOC104119564, LOC104085518, LOC104104886, LOC104092276, LOC104086370, LOC104114893, LOC104103232, LOC104119874, LOC104084911, LOC104096052, LOC104093630,
LOC104112535, LOC104095413, LOC104106248, LOC104111101, LOC104094041, TRNAM-CAU, LOC104095608, LOC104109161, TRNAR-ACG, LOC104098716, LOC104106811, LOC104109029, LOC104089026, LOC104104227, LOC104100094, LOC104084544, LOC104094662, LOC104099067, LOC104091900, LOC104113382, LOC104086308, LOC104091675, LOC104088181, trnT, LOC104119798,
LOC104086978, LOC104118182, LOC104102671, LOC104099752, LOC104100832, LOC104096272, LOC104115228, LOC104102915, LOC104094731, LOC104117930, LOC104115849, LOC104092272, LOC104091202, LOC104108344, LOC104098064, LOC104114827, LOC104118136, LOC104093273, LOC104116895, LOC104094774, LOC104090860, LOC104097922, LOC104111612, LOC104093400, LOC104102735,
LOC104103566, LOC104084469, LOC104120425, LOC104109573, LOC104098331, LOC104088784, LOC104114824, LOC104103162, LOC104104922, LOC104104022, LOC104109847, LOC104094688, LOC104088542, LOC104086356, LOC104095811, LOC104118894, LOC104115623, LOC104089744, LOC104103684, LOC104120142, LOC104110939, LOC104114415, LOC104107375, LOC104098787, LOC104085066,
LOC104094426, LOC104103193, LOC104090697, LOC104094146, LOC104110132, LOC104115429, LOC104117237, LOC104116311, LOC104101279, LOC104094511, LOC104104864, LOC104084771, LOC104104486, LOC104099631, LOC104104454, LOC104102046, LOC104097618, LOC104094493, LOC104089294, LOC104092578, LOC104099040, LOC104101131, LOC104091425, trnR, LOC104103724,
LOC104087071, LOC104114271, LOC104101667, LOC104120601, LOC104115420, LOC104119780, LOC104097082, LOC104100419, LOC104097066, LOC104095652, LOC104118984, LOC104120493, LOC104101337, LOC104097740, LOC104088464, LOC104092702, LOC104121324, LOC104115662, LOC104114666, LOC104094352, LOC104111161, LOC104110044, LOC104107807, LOC104095047, LOC104085079,
LOC104100189, LOC104106777, LOC104095876, LOC104096682, LOC104102451, LOC104100453, LOC104109153, LOC104087220, LOC104088624, LOC104103834, LOC104116651, LOC104097190, LOC104110672, LOC104091396, LOC104100258, LOC104097096, LOC104100263, LOC104088440, LOC104110014, LOC104095448, LOC104105476, LOC104113048, LOC104111199, LOC104104315, LOC104089242,
LOC104092972, LOC104095906, LOC104119227, LOC104091828, LOC104108748, LOC104114185, TRNAS-UGA, LOC104088480, LOC104112692, LOC104085287, LOC104106142, LOC104087297, LOC104112316, LOC104097001, LOC104096161, LOC104103334, LOC104093287, LOC104095537, LOC104098503, LOC104097137, LOC104106089, LOC104098767, LOC104112677, LOC104117434, LOC104104214,
LOC104121560, LOC104086891, LOC104084726, LOC104101342, LOC104109657, LOC104117592, LOC104117391, LOC104103910, LOC104100088, LOC104103102, LOC104089675, LOC104112176, LOC104111995, LOC104105716, LOC104115125, LOC104097281, LOC104112203, LOC104115583, LOC104084982, LOC104092974, LOC104117945, LOC104120993, LOC104091614, LOC104085949, LOC104108028,
LOC104100697, LOC104090682, LOC104117230, LOC104104676, LOC104098034, LOC104091623, LOC104091015, LOC104089771, LOC104092538, LOC104115985, LOC104117755, LOC104105671, LOC104103132, LOC104101156, LOC104101218, LOC104114634, LOC104108820, LOC104104911, LOC104091335, LOC104094022, LOC104110700, LOC104114247, LOC104115718, LOC104085541, LOC104097086,
LOC104087038, LOC104115329, LOC104097356, LOC104106086, LOC104088024, LOC104100374, LOC104100487, LOC104121566, LOC104113847, LOC104109381, LOC104114602, LOC104121642, LOC104093275, LOC104095237, LOC104089210, LOC104094404, TRNAP-CGG, LOC104118471, LOC104094397, LOC104088224, LOC104085908, LOC104116894, LOC104090823, LOC104085503, LOC104090290,
LOC104088059, LOC104111686, LOC104113340, LOC104112675, LOC104095582, LOC104107821, LOC104116410, LOC104116537, LOC104100440, LOC104103387, LOC104100529, LOC104104162, LOC104092616, TRNAT-UGU, LOC104092382, LOC104098868, LOC104101846, LOC104093792, LOC104097872, LOC104114307, LOC104096774, LOC104100625, LOC104112433, LOC104115980, LOC104119266,
LOC104109850, LOC104121529, LOC104106504, LOC104093544, LOC104096786, LOC104106139, LOC104108495, LOC104120811, LOC104111055, LOC104113076, LOC104105976, LOC104121647, LOC104105364, NitoCp030, LOC104112894, LOC104099761, LOC104088614, LOC104110509, LOC104115089, LOC104101349, LOC104096558, LOC104094891, LOC104116145, LOC104085922, LOC104088139,
LOC104100771, LOC104110966, LOC104106187, LOC104099372, LOC104089042, TRNAR-UCG, LOC104104809, LOC104100054, LOC104118532, LOC104114126, LOC104107387, LOC104112788, NitoCp017, LOC104103339, LOC104100570, LOC104112768, LOC104097756, LOC104115365, LOC104105783, LOC104095333, LOC104096497, LOC104086169, LOC104119895, LOC104119502, LOC104121542,
LOC104105507, LOC104096697, LOC104113343, LOC104112242, LOC104110221, LOC104110201, LOC104091157, LOC104089199, LOC104105698, LOC104105226, LOC104087127, LOC104121438, LOC104102086, LOC104106255, LOC104107863, LOC104091868, LOC104090737, LOC104110699, LOC104085540, LOC104105262, LOC104085869, LOC104112920, LOC104119338, LOC104110072, LOC104118577,
LOC104094510, LOC104108101, LOC104110429, LOC104085546, LOC104101903, LOC104104612, LOC104114093, LOC104119020, LOC104110305, LOC104096688, LOC104111927, LOC104117989, LOC104104930, LOC104100301, LOC104119078, LOC104114265, LOC104089219, LOC104099617, LOC104118761, LOC104111784, LOC104093216, LOC104113320, LOC104115570, LOC104099771, TRNAL-UAA,
LOC104102487, LOC104092798, LOC104095124, LOC104109908, LOC104100185, LOC104087873, LOC104110151, LOC104092298, LOC104116716, LOC104098864, LOC104115819, LOC104086979, LOC104088882, LOC104102653, LOC104118390, LOC104109436, LOC104114714, LOC104112916, LOC104117775, LOC104085800, LOC104103164, LOC104100643, LOC104092864, LOC104105731, LOC104095538,
LOC104087256, LOC104096214, LOC104089427, LOC104085570, LOC104100012, LOC104114610, LOC104114715, LOC104117439, LOC104106434, LOC104112662, LOC104104878, LOC104085701, LOC104086268, LOC104100692, LOC104087962, LOC104116269, LOC104093352, LOC104120209, LOC104091228, LOC104091970, LOC104114928, LOC104109885, LOC104084676, LOC104120494, LOC104097820,
LOC104110474, LOC104103161, LOC104114150, LOC104121332, LOC104095772, LOC104113211, LOC104117831, LOC104110439, LOC104106805, LOC104100241, LOC104088836, LOC104089742, LOC104093173, LOC104090787, LOC104085911, LOC104092350, LOC104086180, LOC104098137, LOC104086160, LOC104106732, LOC104099531, LOC104092312, LOC104105155, LOC104085945, LOC104089773,
LOC104102846, LOC104106607, LOC104117236, LOC104084478, LOC104098091, LOC104119202, LOC104089421, LOC104097484, LOC104096473, LOC104085316, LOC104121349, LOC104116562, LOC104102825, LOC104092513, LOC104119725, LOC104104062, LOC104120824, LOC104086618, LOC104102417, LOC104085921, LOC104118181, LOC104085834, LOC104102754, LOC104111191, LOC104093341,
LOC104102850, TRNAN-GUU, LOC104098479, LOC104096801, LOC104119741, LOC104099851, LOC104087675, LOC104111133, LOC104094096, LOC104108370, LOC104118959, LOC104116213, LOC104094311, LOC104120386, LOC104119259, LOC104092176, LOC104105599, LOC104114552, LOC104103745, LOC104101486, LOC104121399, LOC104102996, LOC104094646, LOC104097270, LOC104108132,
LOC104114171, LOC104117700, LOC104094508, LOC104100095, LOC104118631, LOC104115293, LOC104086469, LOC104110360, LOC104107819, LOC104091377, LOC104107687, LOC104112026, LOC104114735, LOC104112701, LOC104121092, LOC104109231, LOC104109356, LOC104088900, LOC104119077, LOC104121543, LOC104107274, LOC104099376, LOC104084926, LOC104088359, LOC104120651,
LOC104092181, LOC104085447, LOC104086085, LOC104092573, LOC104099644, LOC104100226, LOC104113433, LOC104104682, LOC104102895, LOC104120547, LOC104103518, LOC104092625, LOC104109353, LOC104109730, LOC104102228, LOC104110077, LOC104105068, LOC104097663, LOC104088598
